A KEGG organism pathway
Organism: Muribaculum intestinale (Prokaryotes > Bacteria > Bacteroidota > Muribaculum)
Genes are placed on KEGG's reference pathway by orthology. The organism may not use every step.

## Reaction sequence 1 (genes listed for only part of it)
Step 1: Chorismate <=> Isochorismate (R01717, EC 5.4.4.2). Catalysed by isochorismate synthase: A4V02_03335.
Step 2: Isochorismate => 2-Succinyl-5-enolpyruvyl-6-hydroxy-3-cyclohexene-1-carboxylate. Isochorismate + 2-Oxoglutarate <=> 2-Succinyl-5-enolpyruvyl-6-hydroxy-3-cyclohexene-1-carboxylate + CO2 (R08165, EC 2.2.1.9). Catalysed by 2-succinyl-5-enolpyruvyl-6-hydroxy-3-cyclohexene-1-carboxylate synthase: A4V02_04310.
Step 3: 2-Succinyl-5-enolpyruvyl-6-hydroxy-3-cyclohexene-1-carboxylate => (1R,6R)-6-Hydroxy-2-succinylcyclohexa-2,4-diene-1-carboxylate. Reaction R08166. No gene is listed for this step.
Step 4: (1R,6R)-6-Hydroxy-2-succinylcyclohexa-2,4-diene-1-carboxylate => 2-Succinylbenzoate. Reaction R04031. No gene is listed for this step.
Step 5: 2-Succinylbenzoate => 2-Succinylbenzoyl-CoA. ATP + 2-Succinylbenzoate + CoA <=> AMP + Diphosphate + 2-Succinylbenzoyl-CoA (R04030, EC 6.2.1.26). Catalysed by o-succinylbenzoate---CoA ligase: A4V02_05835.
Step 6: 2-Succinylbenzoyl-CoA <=> 1,4-Dihydroxy-2-naphthoyl-CoA. 2-Succinylbenzoyl-CoA <=> 1,4-Dihydroxy-2-naphthoyl-CoA + H2O (R07263, EC 4.1.3.36). Catalysed by naphthoate synthase: A4V02_05845.
Step 7: 1,4-Dihydroxy-2-naphthoyl-CoA => 1,4-Dihydroxy-2-naphthoate. Reaction R07262. No gene is listed for this step.
Step 8: 1,4-Dihydroxy-2-naphthoate + all-trans-Polyprenyl diphosphate => Demethylmenaquinol. all-trans-Polyprenyl diphosphate + 1,4-Dihydroxy-2-naphthoate <=> Demethylmenaquinol + Diphosphate + CO2 (R10757, EC 2.5.1.74). Catalysed by 1,4-dihydroxy-2-naphthoate polyprenyltransferase: A4V02_13370.
Step 9: Demethylmenaquinol => Menaquinol. Demethylmenaquinol + S-Adenosyl-L-methionine <=> Menaquinol + S-Adenosyl-L-homocysteine (R09736, EC 2.1.1.163). Catalysed by demethylmenaquinone methyltransferase / 2-methoxy-6-polyprenyl-1,4-benzoquinol methylase: A4V02_02490.

## Further reactions
- 2-Methoxy-6-all-trans-polyprenyl-1,4-benzoquinol => 5-Methoxy-2-methyl-3-(all-trans-polyprenyl)benzene-1,4-diol. S-Adenosyl-L-methionine + 2-Methoxy-6-all-trans-polyprenyl-1,4-benzoquinol <=> S-Adenosyl-L-homocysteine + 5-Methoxy-2-methyl-3-(all-trans-polyprenyl)benzene-1,4-diol (R09737, EC 2.1.1.201). Catalysed by demethylmenaquinone methyltransferase / 2-methoxy-6-polyprenyl-1,4-benzoquinol methylase: A4V02_02490.
- 2-Polyprenyl-6-methoxy-1,4-benzoquinone + S-Adenosyl-L-methionine <=> 2-Polyprenyl-3-methyl-6-methoxy-1,4-benzoquinone + S-Adenosyl-L-homocysteine (R08774). Catalysed by demethylmenaquinone methyltransferase / 2-methoxy-6-polyprenyl-1,4-benzoquinol methylase: A4V02_02490.

Name of this pathway: Ubiquinone and other terpenoid-quinone biosynthesis - Muribaculum intestinale
KEGG pathway pary00130
Class: Metabolism > Metabolism of cofactors and vitamins

Ubiquinone (UQ), also called coenzyme Q, and plastoquinone (PQ) are electron carriers in oxidative phosphorylation and photosynthesis, respectively. The quinoid nucleus of ubiquinone is derived from the shikimate pathway; 4-hydroxybenzoate is directly formed from chorismate in bacteria, while it can be formed from either chorismate or tyrosine in yeast. The following biosynthesis of terpenoid moiety involves reactions of prenylation, decarboxylation, and three hydroxylations alternating with three methylations. The order of these reactions are somewhat different between bacteria and yeast. Phylloquinone (vitamin K1), menaquinone (vitamin K2), and tocopherol (vitamin E) are fat-soluble vitamins. Phylloquinone is a compound present in all photosynthetic plants serving as a cofactor for photosystem I-mediated electron transport. Menaquinone is an obligatory component of the electron-transfer pathway in bacteria.
